RNA processing > RNA modification > tRNA methylation
Oryza sativa Kitaake, MapMan bin assignment (PLAZA 5.0)

Identifier: 16.5.7
Parent bin: RNA processing > RNA modification
Child terms with annotated genes: RNA processing > RNA modification > tRNA methylation > TRM6-TRM61 tRNA adenosine-methyltransferase complex (3); RNA processing > RNA modification > tRNA methylation > tRNA guanosine-methyltransferase (TRM5) (2); RNA processing > RNA modification > tRNA methylation > tRNA guanosine-methyltransferase (TRM10) (1); RNA processing > RNA modification > tRNA methylation > tRNA adenosine-methyltransferase (TRM13) (1); RNA processing > RNA modification > tRNA methylation > tRNA cytidine-methyltransferase (TRM140) (1); RNA processing > RNA modification > tRNA methylation > TRM7-TRM732/TRM734 tRNA cytidine/guanosine-methyltransferase complex (3); RNA processing > RNA modification > tRNA methylation > TRM8-TRM82 tRNA guanosine-methyltransferase complex (2); RNA processing > RNA modification > tRNA methylation > TRM9-TRM112 tRNA uridine-methyltransferase complex (2); RNA processing > RNA modification > tRNA methylation > TRM11-TRM112 tRNA guanosine-methyltransferase complex (2); RNA processing > RNA modification > tRNA methylation > tRNA guanosine-methyltransferase (TRM1) (2); RNA processing > RNA modification > tRNA methylation > tRNA uridine-methyltransferase (TRM2) (2); RNA processing > RNA modification > tRNA methylation > tRNA guanosine-methyltransferase (TRM3) (1); RNA processing > RNA modification > tRNA methylation > tRNA cytidine-methyltransferase (TRM4) (2)

RNA processing > RNA modification > tRNA methylation > TRM6-TRM61 tRNA adenosine-methyltransferase complex (3):
OsKitaake04g006000, OsKitaake04g075800, OsKitaakeM051002

RNA processing > RNA modification > tRNA methylation > tRNA guanosine-methyltransferase (TRM5) (2):
OsKitaake02g239850, OsKitaake01g178000

RNA processing > RNA modification > tRNA methylation > tRNA guanosine-methyltransferase (TRM10) (1):
OsKitaake02g316800

RNA processing > RNA modification > tRNA methylation > tRNA adenosine-methyltransferase (TRM13) (1):
- OsKitaake03g403200

RNA processing > RNA modification > tRNA methylation > tRNA cytidine-methyltransferase (TRM140) (1):
- OsKitaake03g034900

RNA processing > RNA modification > tRNA methylation > TRM7-TRM732/TRM734 tRNA cytidine/guanosine-methyltransferase complex (3):
OsKitaake03g011200 OsKitaake06g274100 OsKitaake08g046700

RNA processing > RNA modification > tRNA methylation > TRM8-TRM82 tRNA guanosine-methyltransferase complex (2):
OsKitaake06g093500, OsKitaake03g336600

RNA processing > RNA modification > tRNA methylation > TRM9-TRM112 tRNA uridine-methyltransferase complex (2):
OsKitaake02g335100, OsKitaake07g234500

RNA processing > RNA modification > tRNA methylation > TRM11-TRM112 tRNA guanosine-methyltransferase complex (2):
OsKitaake07g234500 OsKitaake02g207200

RNA processing > RNA modification > tRNA methylation > tRNA guanosine-methyltransferase (TRM1) (2):
- OsKitaake03g366400
- OsKitaake10g069100

RNA processing > RNA modification > tRNA methylation > tRNA uridine-methyltransferase (TRM2) (2):
OsKitaake01g067300 OsKitaake04g002000

RNA processing > RNA modification > tRNA methylation > tRNA guanosine-methyltransferase (TRM3) (1):
- OsKitaake03g001200

RNA processing > RNA modification > tRNA methylation > tRNA cytidine-methyltransferase (TRM4) (2):
OsKitaake08g191100, OsKitaake09g134600
